Organism: Selaginella moellendorffii
Source: MapMan bin assignment (PLAZA 5.0)

Genes assigned to this bin (1):
- SMO137G0008

MapMan bin: Cell cycle organisation > DNA replication > telomere replication > telomere integrity maintenance complex > component TEN1
Identifier: 13.2.5.2.2
Parent bin: Cell cycle organisation > DNA replication > telomere replication > telomere integrity maintenance complex
